Pectin biosynthesis in Tripterygium wilfordii

Class: Glycan metabolism. Proteins placed by automatic annotation (unreviewed entries).

Other members. Genes: HS088_TW23G00114 (A0A7J7BTQ8), HS088_TW23G00296 (A0A7J7BUI0), HS088_TW22G00086 (A0A7J7BX56), HS088_TW21G00514 (A0A7J7C3C8), HS088_TW20G00587 (A0A7J7C8F2), HS088_TW19G00184 (A0A7J7C8Z4), HS088_TW19G00298 (A0A7J7C990), HS088_TW18G00366 (A0A7J7CC51), HS088_TW17G00519 (A0A7J7CG23), HS088_TW16G00549 (A0A7J7CJ71), HS088_TW15G01088 (A0A7J7CNC7), HS088_TW13G00201 (A0A7J7CT89), HS088_TW12G00089 (A0A7J7CXV0), HS088_TW10G00480 (A0A7J7D574), HS088_TW10G00282 (A0A7J7D5E7), HS088_TW10G00877 (A0A7J7D681), HS088_TW09G00875 (A0A7J7D8W8), HS088_TW07G01406 (A0A7J7DHI8), HS088_TW06G00159 (A0A7J7DID0), HS088_TW06G00463 (A0A7J7DIV9), HS088_TW04G00907 (A0A7J7DS36), HS088_TW03G01039 (A0A7J7DWE6)
